# Drug metabolism - cytochrome P450 - Emydura macquarii macquarii (eastern short-necked turtle)
KEGG pathway emq00982
Organism: Emydura macquarii macquarii (eastern short-necked turtle) (Eukaryotes > Animals > Reptiles > Testudines)
The steps and any description are KEGG's general ones. This genome's genes are matched to them by orthology.
Only part of this genome's gene assignments is listed here.
Class: Metabolism > Xenobiotics biodegradation and metabolism

Reactions:
  Aldophosphamide => 4-Glutathionyl cyclophosphamide. Aldophosphamide + Glutathione <=> 4-Glutathionyl cyclophosphamide + H2O (R08280, EC 2.5.1.18). Catalysed by glutathione S-transferase: GSTO1 (137146064); prostaglandin-H2 D-isomerase / glutathione transferase: HPGDS (137159209); glutathione S-transferase kappa 1: GSTK1 (137167735); glutathione S-transferase P: GSTP1 (137154908).
  Aldophosphamide => Alcophosphamide. Aldophosphamide + NADH + H+ <=> Alcophosphamide + NAD+ (R08281, EC 1.1.1.1). Catalysed by S-(hydroxymethyl)glutathione dehydrogenase / alcohol dehydrogenase: 137159047; alcohol dehydrogenase 4: 137159046.
  2-Phenyl-1,3-propanediol monocarbamate => 3-Carbamoyl-2-phenylpropionaldehyde. 2-Phenyl-1,3-propanediol monocarbamate + NAD+ <=> 3-Carbamoyl-2-phenylpropionaldehyde + NADH + H+ (R08306, EC 1.1.1.1). Catalysed by S-(hydroxymethyl)glutathione dehydrogenase / alcohol dehydrogenase: 137159047; alcohol dehydrogenase 4: 137159046.
  4-Hydroxy-5-phenyltetrahydro-1,3-oxazin-2-one => 5-Phenyl-1,3-oxazinane-2,4-dione. 4-Hydroxy-5-phenyltetrahydro-1,3-oxazin-2-one + NAD+ <=> 5-Phenyl-1,3-oxazinane-2,4-dione + NADH + H+ (R08310, EC 1.1.1.1). Catalysed by S-(hydroxymethyl)glutathione dehydrogenase / alcohol dehydrogenase: 137159047; alcohol dehydrogenase 4: 137159046.
